Organism: Mycobacterium adipatum. Proteins placed by automatic annotation (unreviewed entries).

Sub-pathway: L-serine from 3-phospho-D-glycerate
Step 1 of 3: phosphoglycerate dehydrogenase (EC 1.1.1.95); 2-oxoglutarate reductase (EC 1.1.1.399). Genes: A7U43_20425 (A0A172UR08)
  (2R)-3-phosphoglycerate + NAD(+) = 3-phosphooxypyruvate + NADH + H(+) [RHEA:12641]
  (R)-2-hydroxyglutarate + NAD(+) = 2-oxoglutarate + NADH + H(+) [RHEA:49612]
Step 2 of 3: phosphoserine transaminase (EC 2.6.1.52). Genes: serC (A7U43_08200, A0A172UK37)
  O-phospho-L-serine + 2-oxoglutarate = 3-phosphooxypyruvate + L-glutamate [RHEA:14329]
  4-(phosphooxy)-L-threonine + 2-oxoglutarate = (R)-3-hydroxy-2-oxo-4-phosphooxybutanoate + L-glutamate [RHEA:16573]
Step 3 of 3: phosphoserine phosphatase (EC 3.1.3.3). Genes: A7U43_20685 (A0A172UVY2)
  O-phospho-D-serine + H2O = D-serine + phosphate [RHEA:24873]
  O-phospho-L-serine + H2O = L-serine + phosphate [RHEA:21208]

Pathway: L-serine biosynthesis (amino-acid biosynthesis) in Mycobacterium adipatum.
